# Chromatin organisation > post-translational histone modification > histone deacetylation > HD1 histone deacetylase family > class-I histone deacetylase activities > histone deacetylase (HDA8)

Organism: Brassica rapa
Source: MapMan bin assignment (PLAZA 5.0)

Genes assigned to this bin (7):
BraA01t04514Z, BraA06t25022Z, BraA06t25025Z, BraA06t25265Z, BraA06t25932Z, BraA09t36462Z, BraA09t41933Z

Identifier: 12.3.2.1.1.3
Parent bin: Chromatin organisation > post-translational histone modification > histone deacetylation > HD1 histone deacetylase family > class-I histone deacetylase activities
